C4 photosynthetic carbon assimilation cycle, NAD-ME type in Paragemmobacter aquarius
Subsystem of Gemmobacter-aquarius (paromita98/RECONSTRUCTION-OF-GENOME-SCALE-METABOLIC-MODEL), a genome-scale metabolic model of Paragemmobacter aquarius. It holds 13 reactions and 10 genes.

1. carbonate hydro-lyase (carbon-dioxide-forming), EC 4.2.1.1
   H+ + H2CO3 <-> H2O + CO2  (cytosol)
   Genes: NZ_CP028918_1_1196366_1197541 and NZ_CP028918_1_1203695_1204690
   KEGG R00132, R10092; MetaNetX MNXR100482

2. (S)-malate:NAD+ oxidoreductase (decarboxylating), EC 1.1.1.38
   NAD + L-Malate -> CO2 + Pyruvate + NADH  (cytosol)
   Genes: NZ_CP028918_1_2770724_2771890
   KEGG R00214; MetaNetX MNXR101446

3. ATP:pyruvate,phosphate phosphotransferase, EC 2.7.9.1
   Phosphate + Pyruvate + ATP -> PPi + 2 H+ + AMP + Phosphoenolpyruvate  (cytosol)
   Genes: NZ_CP028918_1_2365283_2363028
   KEGG R00206; MetaNetX MNXR103107

4. phosphate:oxaloacetate carboxy-lyase (adding phosphate;phosphoenolpyruvate-forming), EC 4.1.1.31
   H2O + CO2 + Phosphoenolpyruvate -> Phosphate + H+ + Oxaloacetate  (cytosol)
   KEGG R00345; MetaNetX MNXR103096

5. oxaloacetate carboxy-lyase (pyruvate-forming), EC 1.1.1.40
   H+ + Oxaloacetate -> CO2 + Pyruvate  (cytosol)
   Genes: NZ_CP028918_1_889833_886393 or NZ_CP028918_1_2770679_2771884
   KEGG R00217; MetaNetX MNXR102097

6. (S)-malate:NAD+ oxidoreductase, EC 1.1.1.37
   NAD + L-Malate <-> H+ + NADH + Oxaloacetate  (cytosol)
   Genes: NZ_CP028918_1_2715142_2716008
   KEGG R00342; MetaNetX MNXR101439

7. L-Aspartate:2-oxoglutarate aminotransferase, EC 2.6.1.1
   2-Oxoglutarate + L-Aspartate <-> L-Glutamate + Oxaloacetate  (cytosol)
   Genes: NZ_CP028918_1_2445599_2446780 or NZ_CP028918_1_351560_352732
   KEGG R00355; MetaNetX MNXR96079

8. L-Phenylalanine:2-oxoglutarate aminotransferase, EC 2.6.1.1, 2.6.1.57, 2.6.1.27
   2-Oxoglutarate + L-Phenylalanine <-> L-Glutamate + Phenylpyruvate  (cytosol)
   Genes: NZ_CP028918_1_2445599_2446780 or NZ_CP028918_1_351560_352732
   MetaNetX MNXR102631

9. L-Tyrosine:2-oxoglutarate aminotransferase, EC 2.6.1.1
   2-Oxoglutarate + L-Tyrosine <-> L-Glutamate + p-hydroxyphenylpyruvate  (cytosol)
   Genes: NZ_CP028918_1_2445599_2446780 or NZ_CP028918_1_351560_352732
   KEGG R00734; MetaNetX MNXR105000

10. L-Cysteine:2-oxoglutarate aminotransferase, EC 2.6.1.1
   2-Oxoglutarate + L-Cysteine <-> L-Glutamate + Mercaptopyruvate  (cytosol)
   Genes: NZ_CP028918_1_2445599_2446780 or NZ_CP028918_1_351560_352732
   KEGG R00895, R00896; MetaNetX MNXR96990

11. L-Cysteate:2-oxoglutarate aminotransferase, EC 2.6.1.1
   2-Oxoglutarate + L-Cysteate <-> L-Glutamate + 3-Sulfopyruvate  (cytosol)
   Genes: NZ_CP028918_1_2445599_2446780 or NZ_CP028918_1_351560_352732
   KEGG R02433; MetaNetX MNXR95161

12. 3-Sulfino-L-alanine:2-oxoglutarate aminotransferase, EC 2.6.1.1
   2-Oxoglutarate + 3-Sulfinoalanine <-> L-Glutamate + 3-Sulfinopyruvate  (cytosol)
   Genes: NZ_CP028918_1_2445599_2446780 or NZ_CP028918_1_351560_352732
   KEGG R02619; MetaNetX MNXR107620

13. L-erythro-4-Hydroxyglutamate:2-oxoglutarate aminotransferase, EC 2.6.1.1
   2-Oxoglutarate + (2S,4R)-2-amino-4-hydroxypentanedioate <-> L-Glutamate + (2R)-2-hydroxy-4-oxopentanedioate  (cytosol)
   Genes: NZ_CP028918_1_2445599_2446780 or NZ_CP028918_1_2468764_2468006 or NZ_CP028918_1_351560_352732